Pathway: Fatty acid elongation - Cinclus cinclus (white-throated dipper)
KEGG pathway ccic00062
Organism: Cinclus cinclus (white-throated dipper) (Eukaryotes > Animals > Birds > Passeriformes)
The steps and any description are KEGG's general ones. This genome's genes are matched to them by orthology.
Only part of this genome's gene assignments is listed here.
Class: Metabolism > Lipid metabolism

Fatty acid elongation in mitochondria (module M00085, complete in this genome)
1) Acyl-CoA + Acetyl-CoA => 3-Oxoacyl-CoA. Acyl-CoA + Acetyl-CoA <=> CoA + 3-Oxoacyl-CoA (R00391, EC 2.3.1.16). Catalysed by acetyl-CoA acyltransferase 2: ACAA2 (134056395); acetyl-CoA acyltransferase: HADHB (134042356).
2) 3-Oxoacyl-CoA <=> (3S)-3-Hydroxyacyl-CoA. (3S)-3-Hydroxyacyl-CoA + NAD+ <=> 3-Oxoacyl-CoA + NADH + H+ (R01778, EC 1.1.1.211, 1.1.1.35). Catalysed by 3-hydroxyacyl-CoA dehydrogenase: HADH (134044535); enoyl-CoA hydratase / long-chain 3-hydroxyacyl-CoA dehydrogenase: HADHA (134041536).
3) (3S)-3-Hydroxyacyl-CoA <=> trans-2,3-Dehydroacyl-CoA. (3S)-3-Hydroxyacyl-CoA <=> trans-2,3-Dehydroacyl-CoA + H2O (R02685, EC 4.2.1.17). Catalysed by enoyl-CoA hydratase: ECHS1 (134046204); enoyl-CoA hydratase / long-chain 3-hydroxyacyl-CoA dehydrogenase: HADHA.
4) trans-2,3-Dehydroacyl-CoA => Acyl-CoA. Acyl-CoA + NADP+ <=> trans-2,3-Dehydroacyl-CoA + NADPH + H+ (R07162, EC 1.3.1.38). Catalysed by mitochondrial enoyl-[acyl-carrier protein] reductase / trans-2-enoyl-CoA reductase: MECR (134053727).
5) From the substrate of step 1: Butanoyl-CoA + Acetyl-CoA => 3-Oxohexanoyl-CoA. Acetyl-CoA + Butanoyl-CoA <=> CoA + 3-Oxohexanoyl-CoA (R01177, EC 2.3.1.16). Catalysed by acetyl-CoA acyltransferase 2: ACAA2; acetyl-CoA acyltransferase: HADHB.
6) 3-Oxohexanoyl-CoA <=> (S)-Hydroxyhexanoyl-CoA. (S)-Hydroxyhexanoyl-CoA + NAD+ <=> 3-Oxohexanoyl-CoA + NADH + H+ (R04748, EC 1.1.1.211, 1.1.1.35). Catalysed by 3-hydroxyacyl-CoA dehydrogenase: HADH; enoyl-CoA hydratase / long-chain 3-hydroxyacyl-CoA dehydrogenase: HADHA.
7) (S)-Hydroxyhexanoyl-CoA <=> trans-Hex-2-enoyl-CoA. (S)-Hydroxyhexanoyl-CoA <=> trans-Hex-2-enoyl-CoA + H2O (R04749, EC 4.2.1.17). Catalysed by enoyl-CoA hydratase: ECHS1; enoyl-CoA hydratase / long-chain 3-hydroxyacyl-CoA dehydrogenase: HADHA.
8) trans-Hex-2-enoyl-CoA => Hexanoyl-CoA. trans-Hex-2-enoyl-CoA + NADPH + H+ <=> Hexanoyl-CoA + NADP+ (R06985, EC 1.3.1.38). Catalysed by mitochondrial enoyl-[acyl-carrier protein] reductase / trans-2-enoyl-CoA reductase: MECR.
9) Hexanoyl-CoA + Acetyl-CoA => 3-Oxooctanoyl-CoA. Hexanoyl-CoA + Acetyl-CoA <=> CoA + 3-Oxooctanoyl-CoA (R04747, EC 2.3.1.16). Catalysed by acetyl-CoA acyltransferase 2: ACAA2; acetyl-CoA acyltransferase: HADHB.
10) 3-Oxooctanoyl-CoA <=> (S)-3-Hydroxyoctanoyl-CoA. (S)-3-Hydroxyoctanoyl-CoA + NAD+ <=> 3-Oxooctanoyl-CoA + NADH + H+ (R04745, EC 1.1.1.211, 1.1.1.35). Catalysed by 3-hydroxyacyl-CoA dehydrogenase: HADH; enoyl-CoA hydratase / long-chain 3-hydroxyacyl-CoA dehydrogenase: HADHA.
11) (S)-3-Hydroxyoctanoyl-CoA <=> trans-Oct-2-enoyl-CoA. (S)-3-Hydroxyoctanoyl-CoA <=> trans-Oct-2-enoyl-CoA + H2O (R04746, EC 4.2.1.17). Catalysed by enoyl-CoA hydratase: ECHS1; enoyl-CoA hydratase / long-chain 3-hydroxyacyl-CoA dehydrogenase: HADHA.
12) trans-Oct-2-enoyl-CoA => Octanoyl-CoA. Octanoyl-CoA + NADP+ <=> trans-Oct-2-enoyl-CoA + NADPH + H+ (R03776, EC 1.3.1.38). Catalysed by mitochondrial enoyl-[acyl-carrier protein] reductase / trans-2-enoyl-CoA reductase: MECR.
13) Octanoyl-CoA + Acetyl-CoA => 3-Oxodecanoyl-CoA. Octanoyl-CoA + Acetyl-CoA <=> CoA + 3-Oxodecanoyl-CoA (R03778, EC 2.3.1.16). Catalysed by acetyl-CoA acyltransferase 2: ACAA2; acetyl-CoA acyltransferase: HADHB.
14) 3-Oxodecanoyl-CoA <=> (S)-Hydroxydecanoyl-CoA. (S)-Hydroxydecanoyl-CoA + NAD+ <=> 3-Oxodecanoyl-CoA + NADH + H+ (R04743, EC 1.1.1.211, 1.1.1.35). Catalysed by 3-hydroxyacyl-CoA dehydrogenase: HADH; enoyl-CoA hydratase / long-chain 3-hydroxyacyl-CoA dehydrogenase: HADHA.
15) (S)-Hydroxydecanoyl-CoA <=> trans-Dec-2-enoyl-CoA. (S)-Hydroxydecanoyl-CoA <=> trans-Dec-2-enoyl-CoA + H2O (R04744, EC 4.2.1.17). Catalysed by enoyl-CoA hydratase: ECHS1; enoyl-CoA hydratase / long-chain 3-hydroxyacyl-CoA dehydrogenase: HADHA.
16) trans-Dec-2-enoyl-CoA => Decanoyl-CoA. Decanoyl-CoA + NADP+ <=> trans-Dec-2-enoyl-CoA + NADPH + H+ (R04753, EC 1.3.1.38). Catalysed by mitochondrial enoyl-[acyl-carrier protein] reductase / trans-2-enoyl-CoA reductase: MECR.
17) Decanoyl-CoA + Acetyl-CoA => 3-Oxododecanoyl-CoA. Decanoyl-CoA + Acetyl-CoA <=> CoA + 3-Oxododecanoyl-CoA (R04742, EC 2.3.1.16). Catalysed by acetyl-CoA acyltransferase 2: ACAA2; acetyl-CoA acyltransferase: HADHB.
18) 3-Oxododecanoyl-CoA <=> (S)-3-Hydroxydodecanoyl-CoA. (S)-3-Hydroxydodecanoyl-CoA + NAD+ <=> 3-Oxododecanoyl-CoA + NADH + H+ (R04741, EC 1.1.1.211, 1.1.1.35). Catalysed by 3-hydroxyacyl-CoA dehydrogenase: HADH; enoyl-CoA hydratase / long-chain 3-hydroxyacyl-CoA dehydrogenase: HADHA.
19) (S)-3-Hydroxydodecanoyl-CoA <=> 2-trans-Dodecenoyl-CoA. (S)-3-Hydroxydodecanoyl-CoA <=> 2-trans-Dodecenoyl-CoA + H2O (R04170, EC 4.2.1.17). Catalysed by enoyl-CoA hydratase: ECHS1; enoyl-CoA hydratase / long-chain 3-hydroxyacyl-CoA dehydrogenase: HADHA.
20) 2-trans-Dodecenoyl-CoA => Lauroyl-CoA. Lauroyl-CoA + NADP+ <=> 2-trans-Dodecenoyl-CoA + NADPH + H+ (R03856, EC 1.3.1.38). Catalysed by mitochondrial enoyl-[acyl-carrier protein] reductase / trans-2-enoyl-CoA reductase: MECR.
21) Lauroyl-CoA + Acetyl-CoA => 3-Oxotetradecanoyl-CoA. Lauroyl-CoA + Acetyl-CoA <=> CoA + 3-Oxotetradecanoyl-CoA (R03858, EC 2.3.1.16). Catalysed by acetyl-CoA acyltransferase 2: ACAA2; acetyl-CoA acyltransferase: HADHB.
22) 3-Oxotetradecanoyl-CoA <=> (S)-3-Hydroxytetradecanoyl-CoA. (S)-3-Hydroxytetradecanoyl-CoA + NAD+ <=> 3-Oxotetradecanoyl-CoA + NADH (R04739, EC 1.1.1.211, 1.1.1.35). Catalysed by 3-hydroxyacyl-CoA dehydrogenase: HADH; enoyl-CoA hydratase / long-chain 3-hydroxyacyl-CoA dehydrogenase: HADHA.
23) (S)-3-Hydroxytetradecanoyl-CoA <=> trans-Tetradec-2-enoyl-CoA. (S)-3-Hydroxytetradecanoyl-CoA <=> trans-Tetradec-2-enoyl-CoA + H2O (R04740, EC 4.2.1.17). Catalysed by enoyl-CoA hydratase: ECHS1; enoyl-CoA hydratase / long-chain 3-hydroxyacyl-CoA dehydrogenase: HADHA.
24) trans-Tetradec-2-enoyl-CoA => Tetradecanoyl-CoA. Tetradecanoyl-CoA + NADP+ <=> trans-Tetradec-2-enoyl-CoA + NADPH + H+ (R03989, EC 1.3.1.38). Catalysed by mitochondrial enoyl-[acyl-carrier protein] reductase / trans-2-enoyl-CoA reductase: MECR.
25) Tetradecanoyl-CoA + Acetyl-CoA => 3-Oxopalmitoyl-CoA. Tetradecanoyl-CoA + Acetyl-CoA <=> CoA + 3-Oxopalmitoyl-CoA (R03991, EC 2.3.1.16). Catalysed by acetyl-CoA acyltransferase 2: ACAA2; acetyl-CoA acyltransferase: HADHB.
26) 3-Oxopalmitoyl-CoA <=> (S)-3-Hydroxyhexadecanoyl-CoA. (S)-3-Hydroxyhexadecanoyl-CoA + NAD+ <=> 3-Oxopalmitoyl-CoA + NADH + H+ (R04737, EC 1.1.1.211, 1.1.1.35). Catalysed by 3-hydroxyacyl-CoA dehydrogenase: HADH; enoyl-CoA hydratase / long-chain 3-hydroxyacyl-CoA dehydrogenase: HADHA.
27) (S)-3-Hydroxyhexadecanoyl-CoA <=> trans-Hexadec-2-enoyl-CoA. (S)-3-Hydroxyhexadecanoyl-CoA <=> trans-Hexadec-2-enoyl-CoA + H2O (R04738, EC 4.2.1.17). Catalysed by enoyl-CoA hydratase: ECHS1; enoyl-CoA hydratase / long-chain 3-hydroxyacyl-CoA dehydrogenase: HADHA.
28) trans-Hexadec-2-enoyl-CoA => Palmitoyl-CoA. Palmitoyl-CoA + NADP+ <=> trans-Hexadec-2-enoyl-CoA + NADPH + H+ (R01278, EC 1.3.1.38). Catalysed by mitochondrial enoyl-[acyl-carrier protein] reductase / trans-2-enoyl-CoA reductase: MECR.

Further reactions
  Palmitoyl-CoA => Hexadecanoic acid. Palmitoyl-CoA + H2O <=> CoA + Hexadecanoic acid (R01274, EC 3.1.2.2, 3.1.2.22). Catalysed by acyl-coenzyme A thioesterase 1/2/4: 134045004, 134045010, 134045289, 134045547; palmitoyl-protein thioesterase: PPT1 (134053897); acyl-coenzyme A thioesterase 7: ACOT7 (134052822).
  Malonyl-CoA + Very-long-chain acyl-CoA => Very-long-chain 3-oxoacyl-CoA. Very-long-chain acyl-CoA + Malonyl-CoA <=> Very-long-chain 3-oxoacyl-CoA + CO2 + CoA (R10825, EC 2.3.1.199). Catalysed by elongation of very long chain fatty acids protein 6: ELOVL6 (134044521), ELOVL3 (134046354); elongation of very long chain fatty acids protein 2: ELOVL2 (134047655); elongation of very long chain fatty acids protein 5: ELOVL5 (134042430); elongation of very long chain fatty acids protein 1: ELOVL1 (134046548); elongation of very long chain fatty acids protein 4: ELOVL4 (134041698), 134043384; elongation of very long chain fatty acids protein 7: ELOVL7 (134056835).
  Very-long-chain 3-oxoacyl-CoA => Very-long-chain (3R)-3-hydroxyacyl-CoA. Very-long-chain (3R)-3-hydroxyacyl-CoA + NADP+ <=> Very-long-chain 3-oxoacyl-CoA + NADPH + H+ (R10826, EC 1.1.1.330). Catalysed by 17beta-estradiol 17-dehydrogenase / very-long-chain 3-oxoacyl-CoA reductase: HSD17B12 (134045009).
  Very-long-chain (3R)-3-hydroxyacyl-CoA => Very-long-chain trans-2,3-dehydroacyl-CoA. Very-long-chain (3R)-3-hydroxyacyl-CoA <=> Very-long-chain trans-2,3-dehydroacyl-CoA + H2O (R10827, EC 4.2.1.134). Catalysed by very-long-chain (3R)-3-hydroxyacyl-CoA dehydratase: HACD1 (134044966), HACD2 (134047127), HACD3 (134049140), HACD4 (134056519).
  Very-long-chain trans-2,3-dehydroacyl-CoA => Long-chain acyl-CoA. Very-long-chain acyl-CoA + NADP+ <=> Very-long-chain trans-2,3-dehydroacyl-CoA + NADPH + H+ (R10828, EC 1.3.1.93). Catalysed by very-long-chain enoyl-CoA reductase: 134046615, TECR (134055489).
  Long-chain acyl-CoA => Long-chain fatty acid. Long-chain acyl-CoA + H2O <=> Long-chain fatty acid + CoA (R09450, EC 3.1.2.2). Catalysed by acyl-coenzyme A thioesterase 1/2/4: 134045004, 134045010, 134045289, 134045547; acyl-coenzyme A thioesterase THEM4: 134055351; acyl-coenzyme A thioesterase 7: ACOT7; acyl-coenzyme A thioesterase MBLAC2: MBLAC2 (134056641).

Modules complete in this genome
  Fatty acid elongation in endoplasmic reticulum (M00415)
  Fatty acid elongation in mitochondria (M00085)
